Nucleotide metabolism > pyrimidines > de novo biosynthesis > aspartate transcarbamoylase
Panicum hallii, MapMan bin assignment (PLAZA 5.0)

Identifier: 6.2.1.2
Parent bin: Nucleotide metabolism > pyrimidines > de novo biosynthesis

Genes assigned to this bin (1):
- Pahal.6G092700
